# Propanoate metabolism - Priestia koreensis
KEGG pathway pks00640
Organism: Priestia koreensis (Prokaryotes > Bacteria > Bacilli > Priestia)
Projected from a reference pathway through KEGG orthologs, so not all of it need apply to this organism.
Class: Metabolism > Carbohydrate metabolism

## Propanoyl-CoA metabolism, propanoyl-CoA => succinyl-CoA (module M00741, partly present)
1) Propanoyl-CoA => (S)-Methylmalonyl-CoA. ATP + Propanoyl-CoA + HCO3- <=> ADP + Orthophosphate + (S)-Methylmalonyl-CoA (R01859, EC 6.4.1.3). Catalysed by propionyl-CoA carboxylase beta subunit: IE339_18445.
2) (S)-Methylmalonyl-CoA <=> (R)-Methylmalonyl-CoA. (R)-Methylmalonyl-CoA <=> (S)-Methylmalonyl-CoA (R02765, EC 5.1.99.1). Catalysed by methylmalonyl-CoA/ethylmalonyl-CoA epimerase: mce (IE339_18450).
3) (R)-Methylmalonyl-CoA <=> Succinyl-CoA (R00833, EC 5.4.99.2). Catalysed by methylmalonyl-CoA mutase: scpA (IE339_18495), IE339_18500.

## Further reactions
* Propanoyl-CoA <=> Propenoyl-CoA. Electron-transferring flavoprotein + Propanoyl-CoA <=> Reduced electron-transferring flavoprotein + Propenoyl-CoA (R04432, EC 1.3.8.1). Catalysed by butyryl-CoA dehydrogenase: IE339_22905.
* 3-Oxopropanoate => Acetyl-CoA. 3-Oxopropanoate + CoA + NAD+ <=> Acetyl-CoA + CO2 + NADH + H+ (R00705, EC 1.2.1.18, 1.2.1.27). Catalysed by malonate-semialdehyde dehydrogenase (acetylating) / methylmalonate-semialdehyde dehydrogenase: IE339_18400.
* 3-Oxopropanoate => Acetyl-CoA. 3-Oxopropanoate + CoA + NADP+ <=> Acetyl-CoA + CO2 + NADPH + H+ (R00706, EC 1.2.1.18). Catalysed by malonate-semialdehyde dehydrogenase (acetylating) / methylmalonate-semialdehyde dehydrogenase: IE339_18400.
* Oxaloacetate + Propanoyl-CoA <=> 2-Methylcitrate. 2-Methylcitrate + CoA <=> Propanoyl-CoA + Oxaloacetate + H2O (R00931, EC 2.3.3.5). Catalysed by 2-methylcitrate synthase: citZ (IE339_20415).
* (Z)-But-2-ene-1,2,3-tricarboxylate <=> (2S,3R)-3-Hydroxybutane-1,2,3-tricarboxylate. (2S,3R)-3-Hydroxybutane-1,2,3-tricarboxylate <=> (Z)-But-2-ene-1,2,3-tricarboxylate + H2O (R04425, EC 4.2.1.99). Catalysed by aconitate hydratase A / 2-methylisocitrate dehydratase: acnA (IE339_11340).
* (2S,3R)-3-Hydroxybutane-1,2,3-tricarboxylate <=> Succinate. (2S,3R)-3-Hydroxybutane-1,2,3-tricarboxylate <=> Pyruvate + Succinate (R00409, EC 4.1.3.30). Catalysed by isocitrate/methylisocitrate lyase: aceA (IE339_03475).
* Propanoyl-CoA <=> Propionyladenylate. Propionyladenylate + CoA <=> AMP + Propanoyl-CoA (R00926, EC 6.2.1.1). Catalysed by acetyl-CoA synthetase: IE339_06060, acsA (IE339_20635).
* Propionyladenylate <=> Propanoate. ATP + Propanoate <=> Diphosphate + Propionyladenylate (R01354, EC 6.2.1.1). Catalysed by acetyl-CoA synthetase: IE339_06060, acsA.
* Propanoyl phosphate <=> Propanoyl-CoA. Propanoyl-CoA + Orthophosphate <=> Propanoyl phosphate + CoA (R00921, EC 2.3.1.8). Catalysed by phosphate acetyltransferase: pta (IE339_23010).
* Thiamin diphosphate + 2-Oxobutanoate => 2-(alpha-Hydroxypropyl)thiamine diphosphate. 2-Oxobutanoate + Thiamin diphosphate <=> 2-(alpha-Hydroxypropyl)thiamine diphosphate + CO2 (R10996, EC 1.2.4.4). Catalysed by 2-oxoisovalerate dehydrogenase E1 component subunit alpha: pdhA (IE339_04025), IE339_18515; 2-oxoisovalerate dehydrogenase E1 component subunit beta: IE339_04030, IE339_18510.
* 2-(alpha-Hydroxypropyl)thiamine diphosphate + Enzyme N6-(lipoyl)lysine <=> Enzyme N6-(S-propyldihydrolipoyl)lysine + Thiamin diphosphate (R10997, EC 1.2.4.4). Catalysed by 2-oxoisovalerate dehydrogenase E1 component subunit alpha: pdhA, IE339_18515; 2-oxoisovalerate dehydrogenase E1 component subunit beta: IE339_04030, IE339_18510.
* Enzyme N6-(S-propyldihydrolipoyl)lysine => Enzyme N6-(dihydrolipoyl)lysine + Propanoyl-CoA. Propanoyl-CoA + Enzyme N6-(dihydrolipoyl)lysine <=> CoA + Enzyme N6-(S-propyldihydrolipoyl)lysine (R10998, EC 2.3.1.168). Catalysed by 2-oxoisovalerate dehydrogenase E2 component (dihydrolipoyl transacylase): IE339_18505.
* Enzyme N6-(dihydrolipoyl)lysine => Enzyme N6-(lipoyl)lysine. Enzyme N6-(dihydrolipoyl)lysine + NAD+ <=> Enzyme N6-(lipoyl)lysine + NADH + H+ (R07618, EC 1.8.1.4). Catalysed by dihydrolipoyl dehydrogenase: lpdA (IE339_05545), lpdA (IE339_18520).
* Propanoate <=> Propanoyl phosphate. ATP + Propanoate <=> ADP + Propanoyl phosphate (R01353, EC 2.7.2.1). Catalysed by acetate kinase: IE339_20535.
* Propenoyl-CoA => Propanoyl-CoA. Propanoyl-CoA + NADP+ <=> Propenoyl-CoA + NADPH + H+ (R00919, EC 1.3.1.-). Catalysed by acrylyl-CoA reductase (NADPH): IE339_03090, IE339_11280.
* beta-Alanine <=> 3-Oxopropanoate. beta-Alanine + 2-Oxoglutarate <=> 3-Oxopropanoate + L-Glutamate (R00908, EC 2.6.1.19). Catalysed by 4-aminobutyrate aminotransferase: IE339_13975.
* Acetyl-CoA => Malonyl-CoA. ATP + Acetyl-CoA + HCO3- <=> ADP + Orthophosphate + Malonyl-CoA (R00742, EC 6.4.1.2). Catalysed by acetyl-CoA carboxylase, biotin carboxylase subunit: IE339_17720, accC (IE339_18615); acetyl-CoA carboxylase carboxyl transferase subunit alpha: accA (IE339_20440); acetyl-CoA carboxylase carboxyl transferase subunit beta: IE339_20445; acetyl-CoA carboxylase biotin carboxyl carrier protein: accB (IE339_18620).
* (S)-Methylmalonate semialdehyde => Propanoyl-CoA. (S)-Methylmalonate semialdehyde + CoA + NAD+ <=> Propanoyl-CoA + CO2 + NADH + H+ (R00935, EC 1.2.1.27). Catalysed by malonate-semialdehyde dehydrogenase (acetylating) / methylmalonate-semialdehyde dehydrogenase: IE339_18400.
* Succinate <=> Succinyl-CoA. ATP + Succinate + CoA <=> ADP + Orthophosphate + Succinyl-CoA (R00405, EC 6.2.1.5). Catalysed by succinyl-CoA synthetase alpha subunit: sucD (IE339_17260); succinyl-CoA synthetase beta subunit: sucC (IE339_17265).
* 2-Hydroxybutanoic acid <=> 2-Oxobutanoate. 2-Hydroxybutanoic acid + NAD+ <=> 2-Oxobutanoate + NADH + H+ (R01000, EC 1.1.1.27). Catalysed by L-lactate dehydrogenase: IE339_02950.
* Glycerone phosphate => Methylglyoxal. Glycerone phosphate <=> Methylglyoxal + Orthophosphate (R01016, EC 4.2.3.3). Catalysed by methylglyoxal synthase: mgsA (IE339_05765).
* (S)-Lactaldehyde <=> Methylglyoxal. (S)-Lactaldehyde + NADP+ <=> Methylglyoxal + NADPH + H+ (R02260, EC 1.1.1.283). Catalysed by methylglyoxal/glyoxal reductase: IE339_02965, IE339_07405, IE339_09895.
